Organism: Cardamine hirsuta
Source: MapMan bin assignment (PLAZA 5.0)

Subunit U2AF1/U2AF35 (2):
CARHR134160 CARHR181430

Large subunit U2AF2/U2AF65 (2):
CARHR245030, CARHR051940

MapMan bin: RNA processing > pre-mRNA splicing > U2-type-intron-specific major spliceosome > U2 small nuclear ribonucleoprotein particle (snRNP) > U2AF pre-RNA splicing auxiliary factor heterodimer
Identifier: 16.2.1.2.11
Parent bin: RNA processing > pre-mRNA splicing > U2-type-intron-specific major spliceosome > U2 small nuclear ribonucleoprotein particle (snRNP)
Child terms with annotated genes: RNA processing > pre-mRNA splicing > U2-type-intron-specific major spliceosome > U2 small nuclear ribonucleoprotein particle (snRNP) > U2AF pre-RNA splicing auxiliary factor heterodimer > small subunit U2AF1/U2AF35 (2); RNA processing > pre-mRNA splicing > U2-type-intron-specific major spliceosome > U2 small nuclear ribonucleoprotein particle (snRNP) > U2AF pre-RNA splicing auxiliary factor heterodimer > large subunit U2AF2/U2AF65 (2)
